Glutathione biosynthesis in Pseudocercospora fijiensis CIRAD86

Class: Sulfur metabolism. Proteins placed by automatic annotation (unreviewed entries).

Sub-pathway: glutathione from L-cysteine and L-glutamate
Step 1 of 2: glutamate--cysteine ligase (EC 6.3.2.2). Genes: MYCFIDRAFT_184809 (N1Q6H6)
  L-cysteine + L-glutamate + ATP = gamma-L-glutamyl-L-cysteine + ADP + phosphate + H(+) [RHEA:13285]
Step 2 of 2: glutathione synthase (EC 6.3.2.3). Genes: MYCFIDRAFT_30300 (M3AXS8), MYCFIDRAFT_32276 (N1QD22)
  gamma-L-glutamyl-L-cysteine + glycine + ATP = glutathione + ADP + phosphate + H(+) [RHEA:13557]

Not placed at a step:
Other members. Genes: MYCFIDRAFT_62527 (N1Q7S0)
